Histidine metabolism in Actibacterium sp. EMB200-NS6
Subsystem of KBase model GCF_001305615.1, a genome-scale metabolic model of Actibacterium sp. EMB200-NS6. It holds 16 reactions and 25 genes.
The model file names no subsystems; reactions are grouped by the subsystem or pathway that their identifiers have in BiGG, VMH, KEGG or MetaCyc, so a group may be only a fragment of its pathway.

- 2-Oxoglutarate + L-histidinol-phosphate <-> L-Glutamate + imidazole acetol-phosphate in the cytosol. 5-Amino-2-oxopentanoate:2-oxoglutarate aminotransferase (EC 2.6.1.9), encoded by TQ29_RS02815.
- H2O + N-Formyl-L-glutamate <-> L-Glutamate + Formate in the cytosol. N-Formyl-L-glutamate amidohydrolase (EC 3.5.1.68), encoded by TQ29_RS15850 and TQ29_RS16680.
- ATP + PRPP -> PPi + H+ + Phosphoribosyl-ATP in the cytosol. 1-(5-phospho-D-ribosyl)-ATP:diphosphate phospho-alpha-D-ribosyl-transferase (EC 2.4.2.17), encoded by TQ29_RS02770 or TQ29_RS02765.
- H2O + Phosphoribosyl-ATP -> PPi + 2 H+ + Phosphoribosyl-AMP in the cytosol. Phosphoribosyl-ATP pyrophosphohydrolase (EC 3.6.1.31), encoded by TQ29_RS08610 and TQ29_RS05840.
- H2O + Phosphoribosyl-AMP <-> phosphoribosylformiminoaicar-phosphate in the cytosol. 1-(5-phospho-D-ribosyl)-AMP 1,6-hydrolase (EC 3.5.4.19), encoded by TQ29_RS08610 and TQ29_RS05840.
- H+ + phosphoribosylformiminoaicar-phosphate <-> phosphoribulosylformimino-AICAR-phosphate in the cytosol. N-(5'-Phospho-D-ribosylformimino)-5-amino-1- (5''-phospho-D-ribosyl)-4-imidazolecarboxamide ketol-isomerase (EC 5.3.1.16), encoded by TQ29_RS05850.
- L-Glutamine + phosphoribulosylformimino-AICAR-phosphate -> L-Glutamate + 2 H+ + D-erythro-imidazol-glycerol-phosphate + AICAR in the cytosol. Imidazole-glycerol-3-phosphate synthase (EC 2.4.2.-, 4.1.3.-, 4.3.2.10), encoded by TQ29_RS05845 and TQ29_RS05855.
- D-erythro-imidazol-glycerol-phosphate -> H2O + imidazole acetol-phosphate in the cytosol. D-erythro-1-(Imidazol-4-yl)glycerol 3-phosphate hydro-lyase (EC 4.2.1.19), encoded by TQ29_RS05865.
- H2O + L-histidinol-phosphate -> Phosphate + L-Histidinol in the cytosol. L-Histidinol-phosphate phosphohydrolase (EC 3.1.3.15), encoded by TQ29_RS04715.
- NAD + L-Histidinol <-> NADH + H+ + L-Histidinal in the cytosol. L-Histidinol:NAD+ oxidoreductase (EC 1.1.1.23), encoded by TQ29_RS14365.
- H2O + NAD + L-Histidinal -> NADH + 2 H+ + L-Histidine in the cytosol. L-Histidinal:NAD+ oxidoreductase (EC 1.1.1.23), encoded by TQ29_RS14365.
- L-Histidine -> NH3 + Urocanate in the cytosol. L-histidine ammonia-lyase (urocanate-forming) (EC 4.3.1.3), encoded by TQ29_RS15845.
- H+ + 4-Imidazolone-5-propanoate <-> H2O + Urocanate in the cytosol. 4,5-Dihydro-4-oxo-5-imidazolepropanoate hydro-lyase (EC 4.2.1.49), encoded by TQ29_RS15855.
- H2O + H+ + 4-Imidazolone-5-propanoate -> N-Formimino-L-glutamate in the cytosol. 4-imidazolone-5-propanoate amidohydrolase (EC 3.5.2.7), encoded by TQ29_RS15840.
- H2O + N-Formimino-L-glutamate <-> NH3 + N-Formyl-L-glutamate in the cytosol. N-Formimino-L-glutamate iminohydrolase (EC 3.5.3.13), encoded by TQ29_RS15835.
- H2O + NAD + Imidazole acetaldehyde -> NADH + 2 H+ + 4-Imidazoleacetate in the cytosol. Imidazole acetaldehyde:NAD+ oxidoreductase (EC 1.2.1.3), encoded by TQ29_RS20005 and TQ29_RS05635 and TQ29_RS14535 and TQ29_RS11675 and TQ29_RS05670 and TQ29_RS16825 and TQ29_RS16440 and TQ29_RS11930.